Organism: Selaginella moellendorffii
Source: MapMan bin assignment (PLAZA 5.0)

Hydroxylase activities (7):
SMO119G0427, SMO266G0009, SMO270G0060, SMO276G0038, SMO297G0013, SMO334G0061, SMO351G0009

Violaxanthin de-epoxidase (6):
SMO266G0012, SMO270G0104, SMO270G0143, SMO297G0014, SMO297G0027, SMO334G0031

Zeaxanthin epoxidase (1):
SMO134G0128

Neoxanthin synthase (1):
SMO356G0314

Neoxanthin cofactor (1):
SMO115G0111

MapMan bin: Secondary metabolism > terpenoids > carotenoid biosynthesis > xanthophylls
Identifier: 9.1.6.2
Parent bin: Secondary metabolism > terpenoids > carotenoid biosynthesis
Child terms with annotated genes: Secondary metabolism > terpenoids > carotenoid biosynthesis > xanthophylls > carotenoid hydroxylase activities (7); Secondary metabolism > terpenoids > carotenoid biosynthesis > xanthophylls > violaxanthin de-epoxidase (VDE) (6); Secondary metabolism > terpenoids > carotenoid biosynthesis > xanthophylls > zeaxanthin epoxidase (ZEP) (1); Secondary metabolism > terpenoids > carotenoid biosynthesis > xanthophylls > neoxanthin synthase (ABA4) (1); Secondary metabolism > terpenoids > carotenoid biosynthesis > xanthophylls > neoxanthin biosynthesis cofactor (NXD1) (1)
